IMP biosynthesis via salvage pathway in Pectobacterium carotovorum subsp. carotovorum PC1

Class: Purine metabolism. Proteins placed by automatic annotation (unreviewed entries).

Sub-pathway: IMP from hypoxanthine
Step 1 of 1: hypoxanthine phosphoribosyltransferase (EC 2.4.2.8). Genes: PC1_3124 (C6DC53)
  GMP + diphosphate = guanine + 5-phospho-alpha-D-ribose 1-diphosphate [RHEA:25424]
  IMP + diphosphate = hypoxanthine + 5-phospho-alpha-D-ribose 1-diphosphate [RHEA:17973]
